Protein lipoylation via endogenous pathway in Methyloceanibacter marginalis

Class: Protein modification. Proteins placed by automatic annotation (unreviewed entries).

Sub-pathway: protein N(6)-(lipoyl)lysine from octanoyl-[acyl-carrier-protein]
Step 2 of 2: lipoyl synthase (EC 2.8.1.8). Genes: lipA (AUC71_09520, A0A1E3WCG6)
  [[Fe-S] cluster scaffold protein carrying a second [4Fe-4S](2+) cluster] + N(6)-octanoyl-L-lysyl-[protein] + 2 oxidized [2Fe-2S]-[ferredoxin] + 2 S-adenosyl-L-methionine + 4 H(+) = [[Fe-S] cluster scaffold protein] + N(6)-[(R)-dihydrolipoyl]-L-lysyl-[protein] + 4 Fe(3+) + 2 hydrogen sulfide + 2 5'-deoxyadenosine + 2 L-methionine + 2 reduced [2Fe-2S]-[ferredoxin] [RHEA:16585]
